External stimuli response > pathogen > pattern-triggered immunity (PTI) network > bacterial elicitor response
Amborella trichopoda, MapMan bin assignment (PLAZA 5.0)

Identifier: 26.9.1.1
Parent bin: External stimuli response > pathogen > pattern-triggered immunity (PTI) network
Child terms with annotated genes: External stimuli response > pathogen > pattern-triggered immunity (PTI) network > bacterial elicitor response > FLS2-BAK1 flagellin receptor complex (3); External stimuli response > pathogen > pattern-triggered immunity (PTI) network > bacterial elicitor response > protein kinase (BSK1) (1); External stimuli response > pathogen > pattern-triggered immunity (PTI) network > bacterial elicitor response > protein kinase (PCRK) (2)

External stimuli response > pathogen > pattern-triggered immunity (PTI) network > bacterial elicitor response > FLS2-BAK1 flagellin receptor complex (3):
ATR0582G293, ATR0564G182, ATR0559G090

External stimuli response > pathogen > pattern-triggered immunity (PTI) network > bacterial elicitor response > protein kinase (BSK1) (1):
ATR0661G318

External stimuli response > pathogen > pattern-triggered immunity (PTI) network > bacterial elicitor response > protein kinase (PCRK) (2):
ATR0559G189, ATR0680G040
